A KEGG organism pathway
Organism: Pyrenophora tritici-repentis (Eukaryotes > Fungi > Ascomycetes > Dothideomycetes)
The steps and any description are KEGG's general ones. This genome's genes are matched to them by orthology.

## Genes
  PtrM4_025970 (6338448): ATP-binding cassette, subfamily B (MDR/TAP), member 10 [K05657]
  PtrM4_021570 (6338690): (RefSeq) MdlB, ABC-type multidrug transport system, ATPase and permease component [K05658; EC 7.6.2.2]
  PtrM4_060770 (6340754): (RefSeq) MdlB, ABC-type multidrug transport system, ATPase and permease component [K05658; EC 7.6.2.2]
  PtrM4_121370 (6343351): (RefSeq) MdlB, ABC-type multidrug transport system, ATPase and permease component [K05658; EC 7.6.2.2]
  PtrM4_043880 (6345278): (RefSeq) MdlB, ABC-type multidrug transport system, ATPase and permease component [K05658; EC 7.6.2.2]
  PtrM4_149630 (6346556): (RefSeq) hypothetical protein [K05658; EC 7.6.2.2]
  PtrM4_077990 (6348732): (RefSeq) MdlB, ABC-type multidrug transport system, ATPase and permease component [K05658; EC 7.6.2.2]
  PtrM4_037750 (6350396): (RefSeq) MdlB, ABC-type multidrug transport system, ATPase and permease component [K05658; EC 7.6.2.2]
  PtrM4_056720 (90955292): (RefSeq) MdlB, ABC-type multidrug transport system, ATPase and permease component [K05658; EC 7.6.2.2]
  PtrM4_028970 (6339332): ATP-binding cassette, subfamily B (MDR/TAP), member 7 [K05662]
  PtrM4_014330 (6339710): (RefSeq) MdlB, ABC-type multidrug transport system, ATPase and permease component [K05665; EC 7.6.2.3]
  PtrM4_016450 (6338922): ATP-binding cassette, subfamily G (WHITE), member 2 [K05681]
  PtrM4_040940 (6345551): ATP-binding cassette, subfamily G (WHITE), member 2 [K05681]
  PtrM4_018100 (6339009): ATP-binding cassette, subfamily G (WHITE), member 2, PDR [K08711]
  PtrM4_019380 (6339240): ATP-binding cassette, subfamily G (WHITE), member 2, PDR [K08711]
  PtrM4_024290 (6339876): ATP-binding cassette, subfamily G (WHITE), member 2, PDR [K08711]
  PtrM4_062980 (6340948): ATP-binding cassette, subfamily G (WHITE), member 2, PDR [K08711]
  PtrM4_063780 (6341017): ATP-binding cassette, subfamily G (WHITE), member 2, PDR [K08711]
  PtrM4_125030 (6347593): ATP-binding cassette, subfamily G (WHITE), member 2, PDR [K08711]
  PtrM4_131740 (6349201): ATP-binding cassette, subfamily G (WHITE), member 2, PDR [K08711]
  PtrM4_071780 (6349536): ATP-binding cassette, subfamily G (WHITE), member 2, PDR [K08711]
  PtrM4_124970 (90957311): ATP-binding cassette, subfamily G (WHITE), member 2, PDR [K08711]
  PtrM4_152740 (90958254): ATP-binding cassette, subfamily G (WHITE), member 2, PDR [K08711]
  PtrM4_115620 (6342889): (RefSeq) ABC-type uncharacterized transport system, permease and ATPase component [K15628; EC 7.6.2.4]
  PtrM4_105900 (6344078): (RefSeq) ABC-type uncharacterized transport system, permease and ATPase component [K15628; EC 7.6.2.4]

Name of this pathway: ABC transporters - Pyrenophora tritici-repentis
KEGG pathway ptrr02010
Class: Environmental Information Processing > Membrane transport
